Organism: Nitrosopumilus maritimus SCM1. Proteins placed by automatic annotation (unreviewed entries).

Sub-pathway: carbamoyl phosphate from bicarbonate
Step 1 of 1: carbamoyl-phosphate synthase (glutamine-hydrolyzing) (EC 6.3.5.5). Genes: carA (Nmar_1086, A9A4K4)
  hydrogencarbonate + L-glutamine + 2 ATP + H2O = carbamoyl phosphate + L-glutamate + 2 ADP + phosphate + 2 H(+) [RHEA:18633]
  L-glutamine + H2O = L-glutamate + NH4(+) [RHEA:15889]
Step 1 of 1: carbamoyl-phosphate synthase (glutamine-hydrolyzing) (EC 6.3.5.5); carbamoyl-phosphate synthase (ammonia) (EC 6.3.4.16). Genes: Nmar_1085 (A9A4K3)
  hydrogencarbonate + L-glutamine + 2 ATP + H2O = carbamoyl phosphate + L-glutamate + 2 ADP + phosphate + 2 H(+) [RHEA:18633]
  hydrogencarbonate + NH4(+) + 2 ATP = carbamoyl phosphate + 2 ADP + phosphate + 2 H(+) [RHEA:18029]

Sub-pathway: L-arginine from L-ornithine and carbamoyl phosphate
Step 2 of 3: argininosuccinate synthase (EC 6.3.4.5). Genes: argG (Nmar_1286, A9A1K3)
  L-citrulline + L-aspartate + ATP = 2-(N(omega)-L-arginino)succinate + AMP + diphosphate + H(+) [RHEA:10932]

Not placed at a step:
Member: [amino group carrier protein]-lysine hydrolase (EC 3.5.1.130); [amino group carrier protein]-ornithine hydrolase (EC 3.5.1.132). Genes: lysK (Nmar_1296, A9A1L3)
  [amino-group carrier protein]-C-terminal-gamma-(L-lysyl)-L-glutamate + H2O = [amino-group carrier protein]-C-terminal-L-glutamate + L-lysine [RHEA:48684]
  [amino-group carrier protein]-C-terminal-gamma-(L-ornithyl)-L-glutamate + H2O = [amino-group carrier protein]-C-terminal-L-glutamate + L-ornithine [RHEA:52676]
Member: [amino-group carrier protein]-gamma-(L-ornithyl)-L-glutamate aminotransferase (EC 2.6.1.124); [amino group carrier protein]-gamma-(L-lysyl)-L-glutamate aminotransferase (EC 2.6.1.118). Genes: lysJ (Nmar_1291, A9A1K8)
  [amino-group carrier protein]-C-terminal-gamma-(L-ornithyl)-L-glutamate + 2-oxoglutarate = [amino-group carrier protein]-C-terminal-gamma-(L-glutamyl-5-semialdehyde)-L-glutamate + L-glutamate [RHEA:52672]
  [amino-group carrier protein]-C-terminal-gamma-(L-lysyl)-L-glutamate + 2-oxoglutarate = [amino-group carrier protein]-C-terminal-N-(1-carboxy-5-oxopentan-1-yl)-L-glutamine + L-glutamate [RHEA:41952]

Pathway: L-arginine biosynthesis (amino-acid biosynthesis) in Nitrosopumilus maritimus SCM1.
